A KEGG organism pathway
Organism: Anoplopoma fimbria (sablefish) (Eukaryotes > Animals > Fishes > other Teleostei)
Genes are placed on KEGG's reference pathway by orthology. The organism may not use every step.

Genes:
* cdk7 (129100999): cyclin-dependent kinase 7 [K02202; EC 2.7.11.22, 2.7.11.23]
* pole (129100951): DNA polymerase epsilon catalytic subunit A [K02324; EC 2.7.7.7]
* pole2 (129103545): DNA polymerase epsilon subunit 2 isoform X1 [K02325; EC 2.7.7.7]
* pole3 (129106653): DNA polymerase epsilon subunit 3 [K02326; EC 2.7.7.7]
* pold1 (129098165): DNA polymerase delta catalytic subunit [K02327; EC 2.7.7.7]
* pold2 (129100787): DNA polymerase delta subunit 2 [K02328]
* polr2a (129093136): DNA-directed RNA polymerase II subunit RPB1 [K03006; EC 2.7.7.6]
* polr2l (129107608): DNA-directed RNA polymerases I, II, and III subunit RPABC5 [K03007]
* polr2j (129105357): DNA-directed RNA polymerase II subunit RPB11 [K03008]
* polr2k (129097171): DNA-directed RNA polymerases I, II, and III subunit RPABC4 [K03009]
* polr2b (129090076): DNA-directed RNA polymerase II subunit RPB2 [K03010; EC 2.7.7.6]
* polr2c (129108437): DNA-directed RNA polymerase II subunit RPB3 [K03011]
* polr2d (129089203): DNA-directed RNA polymerase II subunit RPB4 [K03012]
* polr2eb (129094953): DNA-directed RNA polymerases I, II, and III subunit RPABC1 [K03013]
* polr2f (129099061): DNA-directed RNA polymerases I, II, and III subunit RPABC2 [K03014]
* polr2g (129089909): DNA-directed RNA polymerase II subunit RPB7 [K03015]
* polr2h (129094391): DNA-directed RNA polymerases I, II, and III subunit RPABC3 [K03016]
* polr2i (129093618): DNA-directed RNA polymerase II subunit RPB9 [K03017]
* gtf2h1 (129107941): transcription initiation factor TFIIH subunit 1 [K03141]
* gtf2h2 (129100929): transcription initiation factor TFIIH subunit 2 [K03142]
* gtf2h3 (129100973): transcription initiation factor TFIIH subunit 3 [K03143]
* gtf2h4 (129097796): transcription initiation factor TFIIH subunit 4 [K03144]
* pold3 (129089042): DNA polymerase delta subunit 3 [K03504]
* pold4 (129095833): DNA polymerase delta subunit 4 [K03505]
* pole4 (129095071): DNA polymerase epsilon subunit 4 [K03506; EC 2.7.7.7]
* rbx1 (129098657): E3 ubiquitin-protein ligase RBX1 [K03868; EC 2.3.2.32]
* pcna (129101064): proliferating cell nuclear antigen [K04802]
* ccnh (129100898): cyclin H [K06634]
* rpa1 (129090919): LOW QUALITY PROTEIN: replication protein A 70 kDa DNA-binding subunit [K07466]
* 129113382: replication protein A 70 kDa DNA-binding subunit-like [K07466]
* ddb2 (129108586): DNA damage-binding protein 2 [K10140]
* ercc8 (129101104): DNA excision repair protein ERCC-8 [K10570]
* cul4b (129089671): cullin-4B [K10609]
* cul4a (129099216): cullin-4A [K10609]
* ddb1 (129102515): DNA damage-binding protein 1 [K10610]
* 129097047: replication factor A2 [K10739]
* rpa2 (129109081): replication factor A2 [K10739]
* rpa3 (129096775): replication factor A3 [K10740]
* lig1 (129089026): DNA ligase 1 isoform X1 [K10747; EC 6.5.1.1, 6.5.1.6, 6.5.1.7]
* rfc1 (129095648): replication factor C subunit 1 [K10754]
* rfc4 (129089434): replication factor C subunit 2/4 [K10755]
* rfc2 (129100094): replication factor C subunit 2/4 [K10755]
* rfc5 (129100926): replication factor C subunit 3/5 [K10756]
* rfc3 (129113468): replication factor C subunit 3/5 [K10756]
* xpc (129099818): xeroderma pigmentosum group C-complementing protein [K10838]
* rad23ab (129089038): UV excision repair protein RAD23 [K10839]
* rad23aa (129098113): UV excision repair protein RAD23 [K10839]
* rad23b (129102310): UV excision repair protein RAD23 [K10839]
* cetn4 (129089741): uncharacterized protein cetn4 [K10840]
* cetn2 (129089883): uncharacterized protein cetn2 [K10840]
* ercc6 (129092152): DNA excision repair protein ERCC-6 [K10841]
* mnat1 (129103488): CDK-activating kinase assembly factor MAT1 [K10842]
* ercc3 (129103212): general transcription and DNA repair factor IIH helicase subunit XPB [K10843; EC 5.6.2.4]
* ercc2 (129089989): general transcription and DNA repair factor IIH helicase subunit XPD [K10844; EC 5.6.2.3]
* gtf2h5 (129107023): TFIIH basal transcription factor complex TTD-A subunit [K10845]
* ercc5 (129102178): DNA excision repair protein ERCC-5 [K10846]
* xpa (129096250): DNA-repair protein complementing XP-A cells [K10847]
* ercc4 (129091387): DNA excision repair protein ERCC-4 [K10848; EC 3.1.-.-]
* ercc1 (129104772): DNA excision repair protein ERCC-1 [K10849]
* uvssa (129089979): UV-stimulated scaffold protein A [K23720]

The pathway described above: Nucleotide excision repair - Anoplopoma fimbria (sablefish)
KEGG pathway afb03420
Class: Genetic Information Processing > Replication and repair

Nucleotide excision repair (NER) is a mechanism to recognize and repair bulky DNA damage caused by compounds, environmental carcinogens, and exposure to UV-light. In humans hereditary defects in the NER pathway are linked to at least three diseases: xeroderma pigmentosum (XP), Cockayne syndrome (CS), and trichothiodystrophy (TTD). The repair of damaged DNA involves at least 30 polypeptides within two different sub-pathways of NER known as transcription-coupled repair (TCR-NER) and global genome repair (GGR-NER). TCR refers to the expedited repair of lesions located in the actively transcribed strand of genes by RNA polymerase II (RNAP II). In GGR-NER the first step of damage recognition involves XPC-hHR23B complex together with XPE complex (in prokaryotes, uvrAB complex). The following steps of GGR-NER and TCR-NER are similar.
